# Arginine and proline metabolism - Thermostichus vulcanus
KEGG pathway tvn00330
Organism: Thermostichus vulcanus (Prokaryotes > Bacteria > Cyanobacteriota > Thermostichus)
Genes are placed on KEGG's reference pathway by orthology. The organism may not use every step.
Class: Metabolism > Amino acid metabolism

## Proline biosynthesis, glutamate => proline (module M00015, complete in this genome)
1) L-Glutamate => L-Glutamyl 5-phosphate. ATP + L-Glutamate <=> ADP + L-Glutamyl 5-phosphate (R00239, EC 2.7.2.11). Catalysed by glutamate 5-kinase: proB (NIES2134_120430).
2) L-Glutamyl 5-phosphate => L-Glutamate 5-semialdehyde. L-Glutamate 5-semialdehyde + Orthophosphate + NADP+ <=> L-Glutamyl 5-phosphate + NADPH + H+ (R03313, EC 1.2.1.41). Catalysed by glutamate-5-semialdehyde dehydrogenase: NIES2134_116280, proA (NIES2134_102650).
3) L-Glutamate 5-semialdehyde <=> (S)-1-Pyrroline-5-carboxylate. L-Glutamate 5-semialdehyde <=> (S)-1-Pyrroline-5-carboxylate + H2O (R03314). Non-enzymatic.
4) (S)-1-Pyrroline-5-carboxylate <=> L-Proline. L-Proline + NADP+ <=> (S)-1-Pyrroline-5-carboxylate + NADPH + H+ (R01251, EC 1.5.1.2). Catalysed by pyrroline-5-carboxylate reductase: proC (NIES2134_113550).

## Proline degradation, proline => glutamate (module M00970, complete in this genome)
1) L-Proline => (S)-1-Pyrroline-5-carboxylate. L-Proline + Quinone <=> (S)-1-Pyrroline-5-carboxylate + Hydroquinone (R01253, EC 1.5.5.2). Catalysed by RHH-type transcriptional regulator, proline utilization regulon repressor / proline dehydrogenase / delta 1-pyrroline-5-carboxylate dehydrogenase: putA (NIES2134_119710).
2) (S)-1-Pyrroline-5-carboxylate <=> L-Glutamate 5-semialdehyde. L-Glutamate 5-semialdehyde <=> (S)-1-Pyrroline-5-carboxylate + H2O (R03314). Non-enzymatic.
3) L-Glutamate 5-semialdehyde => L-Glutamate. L-Glutamate 5-semialdehyde + NADP+ + H2O <=> L-Glutamate + NADPH + H+ (R13148, EC 1.2.1.88). Catalysed by RHH-type transcriptional regulator, proline utilization regulon repressor / proline dehydrogenase / delta 1-pyrroline-5-carboxylate dehydrogenase: putA.

## Further reactions
L-Arginine => Agmatine. L-Arginine <=> Agmatine + CO2 (R00566, EC 4.1.1.19). Catalysed by arginine decarboxylase: NIES2134_117310.
(S)-1-Pyrroline-5-carboxylate <=> L-Proline. L-Proline + NAD+ <=> (S)-1-Pyrroline-5-carboxylate + NADH + H+ (R01248, EC 1.5.1.2). Catalysed by pyrroline-5-carboxylate reductase: proC.
L-Arginine => L-Ornithine. L-Arginine + 2 H2O <=> L-Ornithine + CO2 + 2 Ammonia (R13308, EC 3.5.3.27). Catalysed by arginine dihydrolase / ornithine cyclodeaminase: NIES2134_103220.
Agmatine => N-Carbamoylputrescine. Agmatine + H2O <=> N-Carbamoylputrescine + Ammonia (R01416, EC 3.5.3.12). Catalysed by agmatine deiminase: NIES2134_124220.
N-Carbamoylputrescine => Putrescine. N-Carbamoylputrescine + H2O <=> Putrescine + CO2 + Ammonia (R01152, EC 3.5.1.53). Catalysed by N-carbamoylputrescine amidase: NIES2134_124210.
Creatinine <=> Creatine. Creatinine + H2O <=> Creatine (R01884, EC 3.5.2.10). Catalysed by creatinine amidohydrolase: NIES2134_111560.
Creatinine => N-Methylhydantoin. Creatinine + H2O <=> N-Methylhydantoin + Ammonia (R02922, EC 3.5.4.21). Catalysed by cytosine/creatinine deaminase: NIES2134_120150.
L-Glutamate 5-semialdehyde => L-Glutamate. L-Glutamate 5-semialdehyde + NAD+ + H2O <=> L-Glutamate + NADH + H+ (R00245, EC 1.2.1.88). Catalysed by RHH-type transcriptional regulator, proline utilization regulon repressor / proline dehydrogenase / delta 1-pyrroline-5-carboxylate dehydrogenase: putA.
(S)-1-Pyrroline-5-carboxylate => L-Glutamate. (S)-1-Pyrroline-5-carboxylate + NAD+ + 2 H2O <=> L-Glutamate + NADH + H+ (R00707, EC 1.2.1.88). Catalysed by RHH-type transcriptional regulator, proline utilization regulon repressor / proline dehydrogenase / delta 1-pyrroline-5-carboxylate dehydrogenase: putA.
L-1-Pyrroline-3-hydroxy-5-carboxylate => Hydroxyproline. Hydroxyproline + NAD+ <=> L-1-Pyrroline-3-hydroxy-5-carboxylate + NADH + H+ (R03291, EC 1.5.1.2). Catalysed by pyrroline-5-carboxylate reductase: proC.
L-1-Pyrroline-3-hydroxy-5-carboxylate => Hydroxyproline. Hydroxyproline + NADP+ <=> L-1-Pyrroline-3-hydroxy-5-carboxylate + NADPH + H+ (R03293, EC 1.5.1.2). Catalysed by pyrroline-5-carboxylate reductase: proC.
L-4-Hydroxyglutamate semialdehyde => L-erythro-4-Hydroxyglutamate. L-erythro-4-Hydroxyglutamate + NADH + H+ <=> L-4-Hydroxyglutamate semialdehyde + NAD+ + H2O (R05051, EC 1.2.1.88). Catalysed by RHH-type transcriptional regulator, proline utilization regulon repressor / proline dehydrogenase / delta 1-pyrroline-5-carboxylate dehydrogenase: putA.
L-erythro-4-Hydroxyglutamate => (4R)-4-Hydroxy-2-oxoglutarate. L-erythro-4-Hydroxyglutamate + 2-Oxoglutarate <=> (4R)-4-Hydroxy-2-oxoglutarate + L-Glutamate (R05052, EC 2.6.1.1). Catalysed by aspartate aminotransferase: aspC (NIES2134_103470).
L-1-Pyrroline-3-hydroxy-5-carboxylate => L-erythro-4-Hydroxyglutamate. L-1-Pyrroline-3-hydroxy-5-carboxylate + NAD+ + 2 H2O <=> L-erythro-4-Hydroxyglutamate + NADH + H+ (R04444, EC 1.2.1.88). Catalysed by RHH-type transcriptional regulator, proline utilization regulon repressor / proline dehydrogenase / delta 1-pyrroline-5-carboxylate dehydrogenase: putA.
L-1-Pyrroline-3-hydroxy-5-carboxylate => L-erythro-4-Hydroxyglutamate. L-1-Pyrroline-3-hydroxy-5-carboxylate + NADP+ + 2 H2O <=> L-erythro-4-Hydroxyglutamate + NADPH + H+ (R04445, EC 1.2.1.88). Catalysed by RHH-type transcriptional regulator, proline utilization regulon repressor / proline dehydrogenase / delta 1-pyrroline-5-carboxylate dehydrogenase: putA.
L-Ornithine <=> L-Proline. L-Ornithine <=> L-Proline + Ammonia (R00671, EC 4.3.1.12). Catalysed by arginine dihydrolase / ornithine cyclodeaminase: NIES2134_103220.

## Modules complete in this genome
Proline biosynthesis, glutamate => proline (M00015)
Proline degradation, proline => glutamate (M00970)
